Protein pupylation in Mycolicibacterium neoaurum VKM Ac-1815D

Class: Protein modification. Proteins placed by automatic annotation (unreviewed entries).

Other members. Genes: pafA (D174_14315, V5XB62)
